Peptidoglycan biosynthesis in Leptospira borgpetersenii serovar Hardjo-bovis str. JB197

Class: Cell wall biogenesis. Proteins placed by automatic annotation (unreviewed entries).

Member: UDP-N-acetylglucosamine 1-carboxyvinyltransferase (EC 2.5.1.7). Genes: murA (LBJ_0205, Q04VX5)
  phosphoenolpyruvate + UDP-N-acetyl-alpha-D-glucosamine = UDP-N-acetyl-3-O-(1-carboxyvinyl)-alpha-D-glucosamine + phosphate [RHEA:18681]
Member: UDP-N-acetylmuramoyl-tripeptide--D-alanyl-D-alanine ligase (EC 6.3.2.10). Genes: murF (LBJ_0963, Q04U16)
  D-alanyl-D-alanine + UDP-N-acetyl-alpha-D-muramoyl-L-alanyl-gamma-D-glutamyl-meso-2,6-diaminopimelate + ATP = UDP-N-acetyl-alpha-D-muramoyl-L-alanyl-gamma-D-glutamyl-meso-2,6-diaminopimeloyl-D-alanyl-D-alanine + ADP + phosphate + H(+) [RHEA:28374]
Other members. Genes: murJ (LBJ_1239, Q04TD2)
